Purine salvage in Micavibrio aeruginosavorus ARL-13

Genome GCF_000226315.1 (Bdellovibrionota); 3 of 5 orthologous groups present.

- XapA, Purine nucleoside phosphorylase (COG0005; EC 2.4.2.1): MICA_RS09040 (WP_014103446.1, 293 aa)
- Apt, Adenine/guanine phosphoribosyltransferases (COG0503; EC 2.4.2.7): MICA_RS09560 (WP_014103543.1, 169 aa)
- Hpt1, Hypoxanthine phosphoribosyltransferase (COG2236; EC  2.4.2.8;EC 2.4.2.22): MICA_RS10640 (WP_014103761.1, 200 aa)
Not found in this genome: DeoD (COG0813), HptA (COG0634)
